A KEGG organism pathway
Organism: Pyrobaculum islandicum (Prokaryotes > Archaea > Thermoproteota > Pyrobaculum)
Projected from a reference pathway through KEGG orthologs, so not all of it need apply to this organism.
Only part of this genome's gene assignments is listed here.

Reactions
  D-Glucose 1-phosphate => dTDP-glucose. dTTP + D-Glucose 1-phosphate <=> Diphosphate + dTDP-glucose (R02328, EC 2.7.7.24). Catalysed by glucose-1-phosphate thymidylyltransferase: Pisl_0427.

Name of this pathway: Polyketide sugar unit biosynthesis - Pyrobaculum islandicum
KEGG pathway pis00523
Class: Metabolism > Metabolism of terpenoids and polyketides
